Valine, leucine, and isoleucine metabolism in Kroppenstedtia eburnea DSM 45196
Subsystem of EMBL GEMs Kroppenstedtia eburnea DSM 45196, a genome-scale metabolic model of Kroppenstedtia eburnea DSM 45196. It holds 19 reactions and 15 genes.
The model file names no subsystems; reactions are grouped by the subsystem or pathway that their identifiers have in BiGG, VMH, KEGG or MetaCyc, so a group may be only a fragment of its pathway.

1. 3-hydroxyisobutyryl-CoA hydrolase (3HBCOAHL), EC 3.1.2.4
   H2O + (S)-3-Hydroxyisobutyryl-CoA => CoA + H+ + 3-Hydroxy-2-methylpropanoate  (cytosol)

2. Acetolactate synthase (ACLS), EC 2.2.1.6
   H+ + 2 Pyruvate => (S)-2-Acetolactate + CO2  (cytosol)
   Genes: (WP_009712068.1 and WP_076523189.1) or (WP_009712068.1 and WP_076524692.1)

3. Ketol-acid reductoisomerase (2,3-dihydroxy-3-methylbutanoate) (KARA1), EC 1.1.1.86
   (R)-2,3-Dihydroxy-3-methylbutanoate + NADP+ <=> (S)-2-Acetolactate + H+ + NADPH  (cytosol)
   Genes: WP_009712070.1

4. Acyl CoA dehydrogenase  isobutyryl CoA (ACOADH2), EC 1.3.99.2
   O2 + 2 Isobutyryl-CoA => 2 H2O + 2 2-Methylprop-2-enoyl-CoA  (cytosol)
   Genes: WP_009709390.1 or WP_076526115.1

5. Dihydroxy-acid dehydratase (2,3-dihydroxy-3-methylbutanoate) (DHAD1), EC 4.2.1.9
   (R)-2,3-Dihydroxy-3-methylbutanoate => 3-Methyl-2-oxobutanoate + H2O  (cytosol)
   Genes: WP_076524690.1

6. 2-isopropylmalate synthase (IPPS), EC 2.3.3.13
   3-Methyl-2-oxobutanoate + Acetyl-CoA + H2O => 3-Carboxy-3-hydroxy-4-methylpentanoate + CoA + H+  (cytosol)
   Genes: WP_076524694.1

7. 2-isopropylmalate hydratase (IPPMIb), EC 4.2.1.33
   2-Isopropylmaleate + H2O <=> 3-Carboxy-3-hydroxy-4-methylpentanoate  (cytosol)
   Genes: WP_009709942.1 and WP_076525492.1

8. Valine dehydrogenase (VALDHr), EC 1.4.1.23, 1.4.1.9
   H2O + NAD+ + L-Valine <=> 3-Methyl-2-oxobutanoate + H+ + NADH + Ammonium  (cytosol)
   Genes: WP_076522786.1

9. Valine transaminase (VALTA), EC 2.6.1.6
   2-Oxoglutarate + L-Valine <=> 3-Methyl-2-oxobutanoate + L-Glutamate  (cytosol)
   Genes: WP_076524922.1

10. Isoleucine transaminase (ILETA), EC 2.6.1.42
   2-Oxoglutarate + L-Isoleucine <=> (S)-3-Methyl-2-oxopentanoate + L-Glutamate  (cytosol)
   Genes: WP_076524922.1

11. Leucine transaminase (LEUTA), EC 2.6.1.67
   2-Oxoglutarate + L-Leucine <=> 4-Methyl-2-oxopentanoate + L-Glutamate  (cytosol)
   Genes: WP_076524922.1

12. L leucine dehydrogenase (LLEUDr), EC 1.4.1.9
   H2O + L-Leucine + NAD+ <=> 4-Methyl-2-oxopentanoate + H+ + NADH + Ammonium  (cytosol)
   Genes: WP_076522786.1

13. 3-isopropylmalate dehydrogenase (IPMD), EC 1.1.1.85
   3-Carboxy-2-hydroxy-4-methylpentanoate + NAD+ => 3-Carboxy-4-methyl-2-oxopentanoate + H+ + NADH  (cytosol)
   Genes: WP_009712072.1

14. 2-Oxo-4-methyl-3-carboxypentanoate decarboxylation (OMCDC), EC 1.1.1.85
   3-Carboxy-4-methyl-2-oxopentanoate + H+ => 4-Methyl-2-oxopentanoate + CO2  (cytosol)
   Genes: none (spontaneous)

15. 3-isopropylmalate dehydratase (IPPMIa), EC 4.2.1.33
   3-Carboxy-2-hydroxy-4-methylpentanoate <=> 2-Isopropylmaleate + H2O  (cytosol)
   Genes: WP_009709942.1 and WP_076525492.1

16. L-threonine deaminase (THRD_L), EC 4.3.1.19
   L-Threonine => 2-Oxobutanoate + Ammonium  (cytosol)
   Genes: WP_009711115.1 or WP_076523497.1

17. 2-aceto-2-hydroxybutanoate synthase (ACHBS), EC 2.2.1.6
   2-Oxobutanoate + H+ + Pyruvate => (S)-2-Aceto-2-hydroxybutanoate + CO2  (cytosol)
   Genes: (WP_009712068.1 and WP_076523189.1) or (WP_009712068.1 and WP_076524692.1)

18. Ketol-acid reductoisomerase (2-Acetolactate) (KARA2), EC 1.1.1.86
   (S)-2-Aceto-2-hydroxybutanoate + H+ + NADPH <=> (R)-2,3-Dihydroxy-3-methylpentanoate + NADP+  (cytosol)
   Genes: WP_009712070.1

19. Dihydroxy-acid dehydratase (2,3-dihydroxy-3-methylpentanoate) (DHAD2), EC 4.2.1.9
   (R)-2,3-Dihydroxy-3-methylpentanoate => (S)-3-Methyl-2-oxopentanoate + H2O  (cytosol)
   Genes: WP_076524690.1